Organism: Sulfitobacter mediterraneus. Proteins placed by automatic annotation (unreviewed entries).

Member: lipid IVA 3-deoxy-D-manno-octulosonic acid transferase (EC 2.4.99.12). Genes: PM02_07490 (A0A061SS08), PM02_01550 (A0A061SXQ2)
  lipid IVA (E. coli) + CMP-3-deoxy-beta-D-manno-octulosonate = alpha-Kdo-(2->6)-lipid IVA (E. coli) + CMP + H(+) [RHEA:28066]

Pathway: LPS core biosynthesis (bacterial outer membrane biogenesis) in Sulfitobacter mediterraneus.
